One subsystem of Roseitalea-porphyridii (paromita98/RECONSTRUCTION-OF-GENOME-SCALE-METABOLIC-MODEL), a genome-scale metabolic model of Roseitalea porphyridii: 17 reactions and 11 genes.

reaction | equation | compartment | EC | gene rule | PMID
(S)-malate:NAD+ oxidoreductase | NAD + L-Malate <-> H+ + NADH + Oxaloacetate | cytosol | 1.1.1.37 | NZ_CP036532_1_59208_60149 | -
L-Aspartate:2-oxoglutarate aminotransferase | 2-Oxoglutarate + L-Aspartate <-> L-Glutamate + Oxaloacetate | cytosol | 2.6.1.1 | NZ_CP036532_1_2778055_2776874 or NZ_CP036532_1_3059299_3058163 | -
L-Phenylalanine:2-oxoglutarate aminotransferase | 2-Oxoglutarate + L-Phenylalanine <-> L-Glutamate + Phenylpyruvate | cytosol | 2.6.1.1, 2.6.1.57, 2.6.1.27 | NZ_CP036532_1_2003136_2001997 or NZ_CP036532_1_2778055_2776880 or NZ_CP036532_1_3059299_3058163 | -
L-Tyrosine:2-oxoglutarate aminotransferase | 2-Oxoglutarate + L-Tyrosine <-> L-Glutamate + p-hydroxyphenylpyruvate | cytosol | 2.6.1.1 | NZ_CP036532_1_2003136_2001997 or NZ_CP036532_1_2778055_2776874 or NZ_CP036532_1_3059299_3058163 | -
L-Cysteine:2-oxoglutarate aminotransferase | 2-Oxoglutarate + L-Cysteine <-> L-Glutamate + Mercaptopyruvate | cytosol | 2.6.1.1 | NZ_CP036532_1_2778055_2776874 or NZ_CP036532_1_3059299_3058163 | -
L-Cysteate:2-oxoglutarate aminotransferase | 2-Oxoglutarate + L-Cysteate <-> L-Glutamate + 3-Sulfopyruvate | cytosol | 2.6.1.1 | NZ_CP036532_1_2778055_2776874 or NZ_CP036532_1_3059299_3058163 | -
3-Sulfino-L-alanine:2-oxoglutarate aminotransferase | 2-Oxoglutarate + 3-Sulfinoalanine <-> L-Glutamate + 3-Sulfinopyruvate | cytosol | 2.6.1.1 | NZ_CP036532_1_2778055_2776874 or NZ_CP036532_1_3059299_3058163 | -
L-erythro-4-Hydroxyglutamate:2-oxoglutarate aminotransferase | 2-Oxoglutarate + (2S,4R)-2-amino-4-hydroxypentanedioate <-> L-Glutamate + (2R)-2-hydroxy-4-oxopentanedioate | cytosol | 2.6.1.1 | NZ_CP036532_1_2778055_2776874 or NZ_CP036532_1_3059299_3058163 | -
(S)-malate hydro-lyase (fumarate-forming) | L-Malate <-> H2O + Fumarate | cytosol | 4.2.1.2 | NZ_CP036532_1_2222464_2224083 or NZ_CP036532_1_480762_482141 | -
fumarate reductase | Fumarate + Menaquinol 8 -> Succinate + Menaquinone 8 | cytosol | 1.3.5.1 | NZ_CP036532_1_3395748_3395062 or NZ_CP036532_1_3399577_3397775 | -
Succinate:CoA ligase (ADP-forming) | ATP + CoA + Succinate <-> Phosphate + ADP + Succinyl-CoA | cytosol | 6.2.1.5 | NZ_CP036532_1_60803_61987 and NZ_CP036532_1_62009_62893 | -
fumarate reductase complex (i.e. FRD, involved in anaerobic respiration, repressed in aerobic respiration) | Succinate + Ubiquinone-8 -> Fumarate + Ubiquinol-8 | cytosol | 1.3.5.1 | NZ_CP036532_1_3395748_3395062 or NZ_CP036532_1_3399577_3397775 | -
fumarate reductase | Fumarate + 2-Demethylmenaquinol 8 -> Succinate + 2-Demethylmenaquinone 8 | cytosol | 1.3.5.1 | NZ_CP036532_1_3395748_3395062 or NZ_CP036532_1_3399577_3397775 | -
Succinic dehydrogenase | Succinate + Ubiquinone-6 -> Fumarate + Ubiquinol-6 | cytosol | 1.3.5.1 | NZ_CP036532_1_3395748_3395062 or NZ_CP036532_1_3399577_3397775 | -
succinate dehydrogenase (menaquinol 7:0 proton) | Fumarate [cytosol] + mql7 [extracellular space] <-> Succinate [cytosol] + Menaquinone 7 [extracellular space] | several | 1.3.5.1 | NZ_CP036532_1_3395748_3395062 or NZ_CP036532_1_3399577_3397775 | -
succinate dehydrogenase (methylmenaquinol 7: 0proton) | Fumarate [cytosol] + methymenaquinol 7 [extracellular space] -> Succinate [cytosol] + methylmenaquinone 7 [extracellular space] | several | 1.3.5.1 | NZ_CP036532_1_3395748_3395062 or NZ_CP036532_1_3399577_3397775 | -
Itaconate:CoA ligase (ADP-forming) | H+ + ATP + CoA + Itaconate <-> Phosphate + ADP + Itaconyl-CoA | cytosol | 6.2.1.5 | NZ_CP036532_1_60803_61987 and NZ_CP036532_1_62009_62893 | -

Genes: NZ_CP036532_1_59208_60149, NZ_CP036532_1_2778055_2776874, NZ_CP036532_1_3059299_3058163, NZ_CP036532_1_60803_61987, NZ_CP036532_1_62009_62893, NZ_CP036532_1_2003136_2001997, NZ_CP036532_1_2778055_2776880, NZ_CP036532_1_2222464_2224083, NZ_CP036532_1_480762_482141, NZ_CP036532_1_3395748_3395062, NZ_CP036532_1_3399577_3397775

Subsystem: TCA cycle VIII (Chlamydia)